A KEGG organism pathway
Organism: Brucella suis 1330 (Prokaryotes > Bacteria > Alphaproteobacteria > Brucella)
Genes are placed on KEGG's reference pathway by orthology. The organism may not use every step.

Reactions
  Trinitrotoluene => 4-Hydroxylamino-2,6-dinitrotoluene. Trinitrotoluene + 2 NADPH + 2 H+ <=> 4-Hydroxylamino-2,6-dinitrotoluene + 2 NADP+ + H2O (R08014, EC 1.-.-.-). Catalysed by N-ethylmaleimide reductase: BRA0902.
  Trinitrotoluene => 4-Hydroxylamino-2,6-dinitrotoluene. Trinitrotoluene + 2 NADH + 2 H+ <=> 4-Hydroxylamino-2,6-dinitrotoluene + 2 NAD+ + H2O (R08017, EC 1.-.-.-). Catalysed by N-ethylmaleimide reductase: BRA0902.
  Trinitrotoluene => 2-Hydroxylamino-4,6-dinitrotoluene. Trinitrotoluene + 2 NADH + 2 H+ <=> 2-Hydroxylamino-4,6-dinitrotoluene + 2 NAD+ + H2O (R08042, EC 1.-.-.-). Catalysed by N-ethylmaleimide reductase: BRA0902.

This pathway is Nitrotoluene degradation - Brucella suis 1330.
KEGG pathway bms00633
Class: Metabolism > Xenobiotics biodegradation and metabolism
